Organism: Brassica rapa FPsc
Source: Brapa_FPscCyc table of 20180702 (computationally predicted pathway/genome database)

Steps:
1. (S)-(+)-allantoin [out] + H+ [out] => (S)-(+)-allantoin [in] + H+ [in] (location: inner membrane (sensu Gram-negative Bacteria))
   no enzyme is linked to this step in the database
2. (S)-(+)-allantoin + H2O => H+ + allantoate (EC 3.5.2.5)
   enzyme: allantoinase, encoded by Brara.I02189
3. 2 H+ + allantoate + H2O => (S)-ureidoglycine + ammonium + CO2 (EC 3.5.3.9)
   enzyme: allantoate amidohydrolase, encoded by Brara.K01792
4. (S)-ureidoglycine + H2O => (S)-ureidoglycolate + ammonium (EC 3.5.3.26)
   enzyme: (S)-ureidoglycine aminohydrolase, encoded by Brara.A01839, Brara.C04534
5. 2 H+ + H2O + (S)-ureidoglycolate => 2 ammonium + CO2 + glyoxylate (EC 3.5.1.116)
   enzyme: ureidoglycolate amidohydrolase, encoded by Brara.F03797

Genes (5): Brara.I02189, Brara.K01792, Brara.A01839, Brara.C04534, Brara.F03797

This is the pathway allantoin degradation to glyoxylate II

Identifier: PWY-5692
Pathway class: Allantoin Degradation
Sub-pathways: allantoin degradation to ureidoglycolate II (ammonia producing)
Evidence in the reference record: experimental
References: PMID 10860551

Summary (from the reference record of this pathway):
As part of the allantoin degradation pathway, allantoate can be converted to S-ureidoglycolate in two routes. In one route (EC 3.5.3.4) the nitrogen is liberated as urea and in the other (EC 3.5.3.9) it is liberated as ammonia (the later route is performed in two steps, via the intermediate a (-)-ureidoglycine). In addition, there are two possible routes from S-ureidoglycolate to glyoxylate: In one route (EC 4.3.2.3) nitrogen is liberated as urea, and the other (EC 3.5.3.19) it is liberated as ammonia. There has been an ongoing debate which of these routes is used by the soy bean plant Glycine max. Early reports found that different cultivars were utilizing different routes [PMID 16664492, 16664133, 16665292, 16666035, 10944160]. Specifically, [PMID 16666035] reported that this plant is the first organism in which the whole pathway proceeds without production of urea, and this pathway is described here. It should be noted that a later study questioned this statement, suggesting that the previous investigations may have been misled by side effects of the enzyme inhibitor used. That study proposed that both cultivars are utilizing the same degradation pathway, in which the route from allantoate to S-ureidoglycolate involves the production of ammonia, while the conversion of S-ureidoglycolate to glyoxylate was carried out by EC 4.3.2.3, resulting in production of urea [PMID 15020640] (see allantoin degradation to glyoxylate III).
